Pathway: Starch and sucrose metabolism - Marinobacter nauticus ATCC 49840
KEGG pathway mhc00500
Organism: Marinobacter nauticus ATCC 49840 (Prokaryotes > Bacteria > other Gammaproteobacteria > Marinobacter)
Genes are placed on KEGG's reference pathway by orthology. The organism may not use every step.
Class: Metabolism > Carbohydrate metabolism

## Glycogen biosynthesis, glucose-1P => glycogen/starch (module M00854, complete in this genome)
Step 1: D-Glucose 1-phosphate => UDP-glucose. UTP + D-Glucose 1-phosphate <=> Diphosphate + UDP-glucose (R00289, EC 2.7.7.9). Catalysed by UTP--glucose-1-phosphate uridylyltransferase: galU (MARHY1623).
Step 2: UDP-glucose => Amylose. Reaction R00292. No gene is listed for this step.
Step 3: From the substrate of step 1: D-Glucose 1-phosphate => ADP-glucose. ATP + D-Glucose 1-phosphate <=> Diphosphate + ADP-glucose (R00948, EC 2.7.7.27). Catalysed by glucose-1-phosphate adenylyltransferase: glgC (MARHY1838).
Step 4: ADP-glucose => Amylose. ADP-glucose + Amylose <=> ADP + Amylose (R02421, EC 2.4.1.21). Catalysed by starch synthase: glgA (MARHY1836).
Step 5: Amylose <=> Starch (R02110, EC 2.4.1.18). Catalysed by 1,4-alpha-glucan branching enzyme: glgB (MARHY1837).

## Glycogen degradation, glycogen => glucose-6P (module M00855, partly present)
Step 1: Starch => D-Glucose 1-phosphate. Starch + Orthophosphate <=> Amylose + D-Glucose 1-phosphate (R02111, EC 2.4.1.1). Catalysed by glycogen phosphorylase: glgP (MARHY1835), glgP (MARHY1843); 4-alpha-glucanotransferase: malQ (MARHY1840).
Step 2: D-Glucose 1-phosphate <=> D-Glucose 6-phosphate (R08639, EC 5.4.2.2). Catalysed by phosphomannomutase / phosphoglucomutase: MARHY3461.

## Further reactions
- D-Glucose => D-Glucose 6-phosphate. ATP + D-Glucose <=> ADP + D-Glucose 6-phosphate (R00299, EC 2.7.1.2). Catalysed by glucokinase: glk (MARHY1475).
- D-Glucose 6-phosphate <=> D-Fructose 6-phosphate (R00771, EC 5.3.1.9). Catalysed by glucose-6-phosphate isomerase: pgi (MARHY0520).
- Maltose => D-Glucose + Amylose. Amylose + n D-Glucose <=> n Maltose (R05196, EC 2.4.1.25). Catalysed by 4-alpha-glucanotransferase: malQ.
- D-Fructose => D-Fructose 6-phosphate. ATP + D-Fructose <=> ADP + D-Fructose 6-phosphate (R00760, EC 2.7.1.4). Catalysed by fructokinase: MARHY1392.
- Sucrose <=> D-Fructose + D-Glucose 1-phosphate. Sucrose + Orthophosphate <=> D-Fructose + D-Glucose 1-phosphate (R00803, EC 2.4.1.7). Catalysed by sucrose phosphorylase: ycjM (MARHY2495).

## Modules complete in this genome
- Glycogen biosynthesis, glucose-1P => glycogen/starch (M00854)
